Organism: Kangsaoukella pontilimi. Proteins placed by automatic annotation (unreviewed entries).

Member: 3-hydroxyacyl-CoA dehydrogenase (EC 1.1.1.35). Genes: GQ651_02825 (A0A7C9M8Q9), GQ651_17370 (A0A7C9N2Y4)
  a (3S)-3-hydroxyacyl-CoA + NAD(+) = a 3-oxoacyl-CoA + NADH + H(+) [RHEA:22432]
Other members. Genes: GQ651_01110 (A0A7C9MDF7)

Pathway: fatty acid beta-oxidation (lipid metabolism) in Kangsaoukella pontilimi.
